Organism: Punica granatum
Source: MapMan bin assignment (PLAZA 5.0)

Genes assigned to this bin (1):
- PGR042G1351

MapMan bin: Cell cycle organisation > mitosis and meiosis > chromosome segregation > prospindle assembly factor (TPX2)
Identifier: 13.3.2.1
Parent bin: Cell cycle organisation > mitosis and meiosis > chromosome segregation
